Propanoate metabolism - Luteibacter aegosomatis
KEGG pathway laeg00640
Organism: Luteibacter aegosomatis (Prokaryotes > Bacteria > other Gammaproteobacteria > Luteibacter)
Genes are placed on KEGG's reference pathway by orthology. The organism may not use every step.
Only part of this genome's gene assignments is listed here.
Class: Metabolism > Carbohydrate metabolism

## Reactions
* Propenoyl-CoA <=> 3-Hydroxypropionyl-CoA. 3-Hydroxypropionyl-CoA <=> Propenoyl-CoA + H2O (R03045, EC 4.2.1.17). Catalysed by 3-hydroxyacyl-CoA dehydrogenase / enoyl-CoA hydratase / 3-hydroxybutyryl-CoA epimerase: L2Y94_12825.
* Oxaloacetate + Propanoyl-CoA <=> 2-Methylcitrate. 2-Methylcitrate + CoA <=> Propanoyl-CoA + Oxaloacetate + H2O (R00931, EC 2.3.3.5). Catalysed by 2-methylcitrate synthase: prpC (L2Y94_16580).
* (Z)-But-2-ene-1,2,3-tricarboxylate <=> (2S,3R)-3-Hydroxybutane-1,2,3-tricarboxylate. (2S,3R)-3-Hydroxybutane-1,2,3-tricarboxylate <=> (Z)-But-2-ene-1,2,3-tricarboxylate + H2O (R04425, EC 4.2.1.99). Catalysed by aconitate hydratase A / 2-methylisocitrate dehydratase: acnA (L2Y94_15070).
* (2S,3R)-3-Hydroxybutane-1,2,3-tricarboxylate <=> Succinate. (2S,3R)-3-Hydroxybutane-1,2,3-tricarboxylate <=> Pyruvate + Succinate (R00409, EC 4.1.3.30). Catalysed by isocitrate/methylisocitrate lyase: aceA (L2Y94_01490); methylisocitrate lyase: prpB (L2Y94_16585).
* Propanoyl-CoA <=> Propionyladenylate. Propionyladenylate + CoA <=> AMP + Propanoyl-CoA (R00926, EC 6.2.1.1, 6.2.1.17). Catalysed by acetyl-CoA synthetase: acs (L2Y94_00070); propionyl-CoA synthetase: prpE (L2Y94_16590).
* Propionyladenylate <=> Propanoate. ATP + Propanoate <=> Diphosphate + Propionyladenylate (R01354, EC 6.2.1.1, 6.2.1.17). Catalysed by acetyl-CoA synthetase: acs; propionyl-CoA synthetase: prpE.
* Thiamin diphosphate + 2-Oxobutanoate => 2-(alpha-Hydroxypropyl)thiamine diphosphate. 2-Oxobutanoate + Thiamin diphosphate <=> 2-(alpha-Hydroxypropyl)thiamine diphosphate + CO2 (R10996, EC 1.2.4.4). Catalysed by 2-oxoisovalerate dehydrogenase E1 component subunit alpha: pdhA (L2Y94_03795); 2-oxoisovalerate dehydrogenase E1 component: L2Y94_07000.
* 2-(alpha-Hydroxypropyl)thiamine diphosphate + Enzyme N6-(lipoyl)lysine <=> Enzyme N6-(S-propyldihydrolipoyl)lysine + Thiamin diphosphate (R10997, EC 1.2.4.4). Catalysed by 2-oxoisovalerate dehydrogenase E1 component subunit alpha: pdhA; 2-oxoisovalerate dehydrogenase E1 component: L2Y94_07000.
* Enzyme N6-(S-propyldihydrolipoyl)lysine => Enzyme N6-(dihydrolipoyl)lysine + Propanoyl-CoA. Propanoyl-CoA + Enzyme N6-(dihydrolipoyl)lysine <=> CoA + Enzyme N6-(S-propyldihydrolipoyl)lysine (R10998, EC 2.3.1.168). Catalysed by 2-oxoisovalerate dehydrogenase E2 component (dihydrolipoyl transacylase): L2Y94_03785.
* Enzyme N6-(dihydrolipoyl)lysine => Enzyme N6-(lipoyl)lysine. Enzyme N6-(dihydrolipoyl)lysine + NAD+ <=> Enzyme N6-(lipoyl)lysine + NADH + H+ (R07618, EC 1.8.1.4). Catalysed by dihydrolipoyl dehydrogenase: lpdA (L2Y94_03085), lpdA (L2Y94_13875).
* Propanoate <=> Propanoyl phosphate. ATP + Propanoate <=> ADP + Propanoyl phosphate (R01353, EC 2.7.2.1). Catalysed by acetate kinase: L2Y94_09480.
* Acetyl-CoA => Malonyl-CoA. ATP + Acetyl-CoA + HCO3- <=> ADP + Orthophosphate + Malonyl-CoA (R00742, EC 6.4.1.2). Catalysed by acetyl-CoA carboxylase, biotin carboxylase subunit: accC (L2Y94_18555); acetyl-CoA carboxylase carboxyl transferase subunit beta: accD (L2Y94_08175); acetyl-CoA carboxylase biotin carboxyl carrier protein: accB (L2Y94_18550).
* Succinate <=> Succinyl-CoA. ATP + Succinate + CoA <=> ADP + Orthophosphate + Succinyl-CoA (R00405, EC 6.2.1.5). Catalysed by succinyl-CoA synthetase alpha subunit: sucD (L2Y94_17470); succinyl-CoA synthetase beta subunit: sucC (L2Y94_17475).

## Modules complete in this genome
* Methylcitrate cycle (M00982)
